# Jcr4S02357.40 targets (part 1 of 2)

Organism: Jatropha curcas
Source: PlantRegMap
Method: promoter scan with the factor's binding motif, no further support

Genes with the motif in their promoter (3461):
Jcr4S14702.10 Jcr4U30006.20 Jcr4S24385.10 Jcr4S05922.20 Jcr4S10428.20 Jcr4S03023.30 Jcr4S17330.10 Jcr4S01234.60 Jcr4U30756.20 Jcr4S01018.20 Jcr4S26565.30 Jcr4S10077.10 Jcr4S05481.40 Jcr4S00211.50 Jcr4S01502.10 Jcr4S02312.80 Jcr4S04166.30 Jcr4U34567.10 Jcr4S00105.90 Jcr4U29542.10 Jcr4S13352.30 Jcr4S03504.40 Jcr4S21535.40 Jcr4S06049.20 Jcr4S00235.50
Jcr4U38077.10 Jcr4S02554.40 Jcr4S09386.10 Jcr4S01273.20 Jcr4S03762.50 Jcr4S14461.30 Jcr4S15215.10 Jcr4S09267.10 Jcr4S04095.20 Jcr4U32373.10 Jcr4S03288.30 Jcr4S00232.40 Jcr4S06996.30 Jcr4S01048.30 Jcr4S00040.60 Jcr4S05205.10 Jcr4U34707.10 Jcr4S00326.90 Jcr4S00880.20 Jcr4S16995.40 Jcr4S13112.10 Jcr4S01567.40 Jcr4S00218.120 Jcr4S21267.10 Jcr4S08037.20
Jcr4S08327.40 Jcr4S01493.20 Jcr4S25694.20 Jcr4S00386.60 Jcr4S26403.30 Jcr4U30777.10 Jcr4S02502.40 Jcr4S06751.30 Jcr4S03221.10 Jcr4S00101.80 Jcr4S13133.10 Jcr4S00141.50 Jcr4U31736.20 Jcr4S10652.20 Jcr4S27533.10 Jcr4S05494.10 Jcr4S01567.30 Jcr4S08176.20 Jcr4S26786.30 Jcr4S04243.40 Jcr4S00456.150 Jcr4S26922.20 Jcr4S15883.40 Jcr4S01106.80 Jcr4S12339.20
Jcr4S09408.60 Jcr4S02315.20 Jcr4S00976.40 Jcr4S04787.10 Jcr4U34309.10 Jcr4S00398.40 Jcr4S11149.20 Jcr4S03971.40 Jcr4S00435.60 Jcr4S13891.10 Jcr4S28333.10 Jcr4S07159.10 Jcr4S03214.20 Jcr4U33413.10 Jcr4S00492.40 Jcr4S01624.50 Jcr4S27172.20 Jcr4S07025.10 Jcr4S01113.20 Jcr4S06942.10 Jcr4S02229.40 Jcr4S17027.20 Jcr4S00189.20 Jcr4U35119.10 Jcr4S02858.10
Jcr4S01176.60 Jcr4S01354.70 Jcr4S02732.10 Jcr4S00027.210 Jcr4U33232.10 Jcr4S21053.30 Jcr4S02827.10 Jcr4S14203.10 Jcr4S15619.10 Jcr4S22749.10 Jcr4S01650.110 Jcr4S13554.10 Jcr4S05343.10 Jcr4S16670.10 Jcr4S08411.10 Jcr4S00653.30 Jcr4S05721.10 Jcr4S01558.10 Jcr4S03025.20 Jcr4S08306.20 Jcr4S23148.10 Jcr4S10257.10 Jcr4S14188.10 Jcr4S00340.130 Jcr4U34526.10
Jcr4S00529.100 Jcr4S14856.20 Jcr4U32184.20 Jcr4S28299.10 Jcr4S02094.30 Jcr4S05415.10 Jcr4U32593.10 Jcr4S06256.40 Jcr4S07011.30 Jcr4U28802.10 Jcr4S03957.40 Jcr4S00376.40 Jcr4S05466.40 Jcr4U30897.10 Jcr4S00493.20 Jcr4S03646.30 Jcr4S11748.10 Jcr4U28990.30 Jcr4U29086.10 Jcr4S11115.10 Jcr4S14101.10 Jcr4S03103.10 Jcr4S09630.30 Jcr4S00098.130 Jcr4S04942.10
Jcr4S26364.10 Jcr4S28163.10 Jcr4S02769.50 Jcr4S15161.10 Jcr4S06589.10 Jcr4S15738.10 Jcr4S18860.10 Jcr4S01217.40 Jcr4S04776.10 Jcr4S02913.10 Jcr4S07134.10 Jcr4U29971.10 Jcr4U29349.10 Jcr4S00531.10 Jcr4S05413.10 Jcr4S05316.30 Jcr4S03953.10 Jcr4S03072.10 Jcr4S00241.40 Jcr4S21493.30 Jcr4S02166.10 Jcr4S05961.30 Jcr4S00216.10 Jcr4S05622.30 Jcr4S03684.40
Jcr4S22017.20 Jcr4S13806.30 Jcr4U30610.10 Jcr4S20271.10 Jcr4S18647.10 Jcr4U33751.10 Jcr4S26716.20 Jcr4S03665.50 Jcr4S02433.90 Jcr4S02476.10 Jcr4S22777.10 Jcr4S12756.10 Jcr4S21583.10 Jcr4S00067.140 Jcr4S26914.20 Jcr4S21260.40 Jcr4U30916.30 Jcr4U33520.10 Jcr4S01177.20 Jcr4S02279.10 Jcr4S09348.10 Jcr4S02541.20 Jcr4S03980.10 Jcr4S00004.70 Jcr4S01056.20
Jcr4S00031.10 Jcr4S00030.130 Jcr4S00845.100 Jcr4S08262.10 Jcr4S00209.80 Jcr4S08774.10 Jcr4S00057.90 Jcr4U28853.20 Jcr4U29207.10 Jcr4S20546.30 Jcr4S06822.10 Jcr4S01004.40 Jcr4S25398.10 Jcr4S04030.20 Jcr4S15949.30 Jcr4S01664.70 Jcr4S05969.20 Jcr4S20991.20 Jcr4S10498.10 Jcr4S26582.20 Jcr4S28162.10 Jcr4S02508.10 Jcr4S00575.60 Jcr4S27965.20 Jcr4S00126.90
Jcr4S03105.10 Jcr4S03284.30 Jcr4S00378.90 Jcr4S01876.60 Jcr4S10516.10 Jcr4S03484.10 Jcr4S07358.30 Jcr4S04344.60 Jcr4S16202.10 Jcr4S01810.30 Jcr4S00858.70 Jcr4S26925.20 Jcr4S16423.10 Jcr4U30916.20 Jcr4U28960.30 Jcr4S06447.10 Jcr4S12747.10 Jcr4S06721.10 Jcr4S08271.20 Jcr4S12685.20 Jcr4S02247.20 Jcr4U28974.30 Jcr4S00247.70 Jcr4S01070.50 Jcr4S00643.10
Jcr4S12306.10 Jcr4U32676.10 Jcr4U34579.10 Jcr4S01567.20 Jcr4U31025.10 Jcr4S11097.10 Jcr4S01164.50 Jcr4S08000.20 Jcr4S05852.10 Jcr4S00892.40 Jcr4S02083.20 Jcr4S25481.10 Jcr4U30601.10 Jcr4S09313.10 Jcr4S06242.10 Jcr4S00948.50 Jcr4S00103.130 Jcr4U33302.10 Jcr4S00752.160 Jcr4S04389.60 Jcr4S08792.10 Jcr4S00059.170 Jcr4S01019.30 Jcr4S00575.70 Jcr4S06348.50
Jcr4S14810.10 Jcr4S20097.10 Jcr4S00988.100 Jcr4S06784.30 Jcr4S13360.30 Jcr4S03959.50 Jcr4S03396.40 Jcr4S20682.10 Jcr4S04993.40 Jcr4S01433.20 Jcr4S04739.40 Jcr4S28157.10 Jcr4S00055.90 Jcr4S04819.10 Jcr4S16616.10 Jcr4U29710.10 Jcr4S06897.40 Jcr4S09377.20 Jcr4S28521.10 Jcr4S02674.60 Jcr4S28665.30 Jcr4S02244.10 Jcr4S20847.20 Jcr4S15889.20 Jcr4S12783.10
Jcr4S20424.10 Jcr4S01514.40 Jcr4S11042.30 Jcr4U31565.10 Jcr4S02253.50 Jcr4S08193.10 Jcr4S06554.20 Jcr4U29121.10 Jcr4S03255.20 Jcr4S04719.10 Jcr4S03201.20 Jcr4S08052.40 Jcr4S01527.10 Jcr4S28385.10 Jcr4S00168.10 Jcr4U35030.10 Jcr4S13516.20 Jcr4S04079.50 Jcr4S20286.30 Jcr4S02838.20 Jcr4S00672.10 Jcr4S11186.10 Jcr4S21299.10 Jcr4S00114.100 Jcr4S00168.200
Jcr4S12199.10 Jcr4S16082.40 Jcr4S00344.20 Jcr4S21358.30 Jcr4S05688.40 Jcr4S26043.10 Jcr4U31526.10 Jcr4S25853.20 Jcr4U30393.10 Jcr4S03744.20 Jcr4S25951.20 Jcr4S13283.10 Jcr4S00852.30 Jcr4S08043.10 Jcr4S03003.20 Jcr4S16748.20 Jcr4S00051.120 Jcr4S01918.20 Jcr4U28892.20 Jcr4S00014.110 Jcr4S13775.30 Jcr4S03841.30 Jcr4S26865.20 Jcr4S20525.10 Jcr4S16062.10
Jcr4S15920.30 Jcr4S05779.30 Jcr4S00211.90 Jcr4S01162.90 Jcr4S04186.50 Jcr4S21842.30 Jcr4S20566.10 Jcr4S00668.30 Jcr4U31199.20 Jcr4S00031.80 Jcr4S00861.20 Jcr4S00277.30 Jcr4S14239.30 Jcr4S01003.80 Jcr4S27460.10 Jcr4S09929.10 Jcr4S13194.40 Jcr4U29399.10 Jcr4U29495.10 Jcr4S03851.40 Jcr4S02659.10 Jcr4U30066.10 Jcr4S00606.30 Jcr4S00818.20 Jcr4S28097.10
Jcr4S07625.20 Jcr4S06774.10 Jcr4S00307.30 Jcr4S03021.30 Jcr4U29303.10 Jcr4S24174.10 Jcr4S00512.70 Jcr4S26892.20 Jcr4S05501.20 Jcr4S08316.10 Jcr4S02869.40 Jcr4S26821.10 Jcr4U31003.10 Jcr4S18581.10 Jcr4S13767.10 Jcr4S20930.10 Jcr4S12852.10 Jcr4U31252.20 Jcr4S01338.30 Jcr4S00710.10 Jcr4S06131.10 Jcr4S00122.190 Jcr4S25474.10 Jcr4S00326.40 Jcr4S10529.40
Jcr4S25684.10 Jcr4S14316.20 Jcr4S11456.10 Jcr4U32609.10 Jcr4S03847.60 Jcr4S11591.40 Jcr4S02744.70 Jcr4S13297.20 Jcr4U36184.10 Jcr4S01158.20 Jcr4U32006.10 Jcr4S04946.20 Jcr4S07787.10 Jcr4S13058.40 Jcr4S13761.50 Jcr4U31681.10 Jcr4S28466.10 Jcr4S01288.50 Jcr4S27571.20 Jcr4S00192.50 Jcr4S04433.10 Jcr4S13467.10 Jcr4S00381.60 Jcr4U32044.10 Jcr4S05952.10
Jcr4S08056.30 Jcr4S00665.80 Jcr4S02377.40 Jcr4S08203.40 Jcr4S05552.20 Jcr4S00149.30 Jcr4S07308.30 Jcr4S04117.10 Jcr4S13870.10 Jcr4S00090.40 Jcr4S07331.50 Jcr4S12506.10 Jcr4S01794.20 Jcr4S26248.10 Jcr4S12974.20 Jcr4S00379.130 Jcr4S01196.30 Jcr4S01152.20 Jcr4S10762.40 Jcr4S00775.30 Jcr4S21348.20 Jcr4U32520.10 Jcr4S14768.10 Jcr4S16978.20 Jcr4S13695.20
Jcr4U28813.10 Jcr4S13027.10 Jcr4S11591.30 Jcr4S01069.20 Jcr4S13010.20 Jcr4U34133.10 Jcr4S01322.70 Jcr4S05166.30 Jcr4S05122.10 Jcr4S09279.30 Jcr4S03597.10 Jcr4S01573.50 Jcr4S07630.10 Jcr4S00037.100 Jcr4S26169.20 Jcr4U29290.20 Jcr4S06718.30 Jcr4S12180.10 Jcr4S07681.10 Jcr4S06165.20 Jcr4S01099.20 Jcr4S01160.20 Jcr4S03640.10 Jcr4U29424.10 Jcr4S26812.10
Jcr4S00534.40 Jcr4S08546.20 Jcr4S01627.60 Jcr4S00046.110 Jcr4S09700.10 Jcr4S01592.20 Jcr4S05822.20 Jcr4S12842.20 Jcr4S20522.20 Jcr4S02566.20 Jcr4S26680.10 Jcr4S27539.20 Jcr4S06706.30 Jcr4U31181.20 Jcr4S00441.50 Jcr4S09826.10 Jcr4S16651.20 Jcr4S03900.30 Jcr4S13851.30 Jcr4U30335.10 Jcr4S04475.30 Jcr4S00438.10 Jcr4U30653.10 Jcr4U34375.10 Jcr4S15965.20
Jcr4S02703.20 Jcr4S13252.20 Jcr4S07317.30 Jcr4S01818.10 Jcr4S27420.10 Jcr4S15688.10 Jcr4S11461.20 Jcr4S13215.20 Jcr4S00227.100 Jcr4U30813.20 Jcr4S02433.50 Jcr4S25840.10 Jcr4S28245.10 Jcr4S03252.10 Jcr4S05032.10 Jcr4S15928.20 Jcr4S03823.90 Jcr4U32261.10 Jcr4S00603.90 Jcr4S04722.30 Jcr4S16809.20 Jcr4S00198.60 Jcr4S02243.10 Jcr4S16522.20 Jcr4S01203.20
Jcr4S00842.10 Jcr4S09460.10 Jcr4S19731.20 Jcr4S03953.20 Jcr4S16074.20 Jcr4S25271.10 Jcr4S28294.20 Jcr4S15863.10 Jcr4S27299.10 Jcr4S16055.10 Jcr4U29038.10 Jcr4S14270.10 Jcr4S01116.30 Jcr4S00072.90 Jcr4S05376.30 Jcr4S01666.50 Jcr4U34382.10 Jcr4S02887.20 Jcr4S01270.50 Jcr4U33553.10 Jcr4S03772.30 Jcr4S13140.10 Jcr4S10441.10 Jcr4S02869.50 Jcr4S08221.30
Jcr4S03043.40 Jcr4S01230.30 Jcr4S27197.10 Jcr4S03023.20 Jcr4S02539.80 Jcr4S00788.90 Jcr4S00579.20 Jcr4S00660.50 Jcr4S09086.20 Jcr4U32550.10 Jcr4S17036.10 Jcr4U32913.10 Jcr4S23487.10 Jcr4S00003.60 Jcr4U34451.10 Jcr4S00917.40 Jcr4S00021.140 Jcr4S06595.20 Jcr4S05943.70 Jcr4S16743.10 Jcr4S00337.10 Jcr4S28018.10 Jcr4S20426.20 Jcr4U29419.20 Jcr4S02543.20
Jcr4S12236.10 Jcr4S00626.10 Jcr4S13811.20 Jcr4S00468.140 Jcr4S00219.70 Jcr4S01030.100 Jcr4S00665.140 Jcr4S02002.20 Jcr4S16297.10 Jcr4S09806.30 Jcr4S11248.10 Jcr4S08258.20 Jcr4U33513.10 Jcr4S00002.300 Jcr4U35315.10 Jcr4S00591.130 Jcr4U29249.10 Jcr4S00206.40 Jcr4S03179.40 Jcr4U29029.20 Jcr4S04918.10 Jcr4S02483.20 Jcr4U30162.10 Jcr4S26913.20 Jcr4S16256.20
Jcr4S11093.40 Jcr4S02729.30 Jcr4S25920.10 Jcr4U29499.10 Jcr4S03468.70 Jcr4S00591.40 Jcr4S00326.70 Jcr4S04770.20 Jcr4S07578.10 Jcr4U32638.10 Jcr4S00951.50 Jcr4S07942.20 Jcr4U29528.10 Jcr4S25948.10 Jcr4S19688.20 Jcr4S02542.60 Jcr4S16403.20 Jcr4S00409.60 Jcr4S11583.20 Jcr4S01237.100 Jcr4S09352.40 Jcr4S01281.70 Jcr4S01171.70 Jcr4S20093.10 Jcr4S00418.70
Jcr4S16547.10 Jcr4U33343.10 Jcr4S19844.10 Jcr4S06366.30 Jcr4S11821.10 Jcr4S09777.30 Jcr4U28854.10 Jcr4S17499.20 Jcr4S03864.30 Jcr4S23724.10 Jcr4S09486.20 Jcr4S00428.50 Jcr4S01977.10 Jcr4S28430.10 Jcr4S06315.20 Jcr4S00545.80 Jcr4S28039.10 Jcr4S27636.20 Jcr4S10963.30 Jcr4S16722.10 Jcr4U28875.20 Jcr4S17776.10 Jcr4S00453.50 Jcr4S02848.40 Jcr4S00108.230
Jcr4S03576.80 Jcr4S01732.90 Jcr4S01523.40 Jcr4S28452.20 Jcr4S00027.200 Jcr4S07111.40 Jcr4S00031.140 Jcr4S02270.30 Jcr4S00599.50 Jcr4S07837.10 Jcr4S07006.20 Jcr4U31241.10 Jcr4S02098.10 Jcr4S03053.40 Jcr4S04674.40 Jcr4S03681.10 Jcr4S19926.10 Jcr4S08551.10 Jcr4S11114.10 Jcr4S00037.50 Jcr4U29371.10 Jcr4S17027.10 Jcr4S21599.10 Jcr4S10803.20 Jcr4S26082.20
Jcr4S09911.10 Jcr4S00776.110 Jcr4S01361.50 Jcr4U34994.10 Jcr4S00889.30 Jcr4S04006.20 Jcr4S13698.30 Jcr4S02840.40 Jcr4S03043.30 Jcr4S20338.20 Jcr4S04362.40 Jcr4S11620.10 Jcr4S00175.40 Jcr4U30532.10 Jcr4S00366.30 Jcr4S24909.20 Jcr4S05177.10 Jcr4S18076.10 Jcr4S09855.10 Jcr4S11643.10 Jcr4S00468.110 Jcr4S09601.10 Jcr4S20231.20 Jcr4S27020.10 Jcr4S05689.10
Jcr4S02131.20 Jcr4S12990.10 Jcr4S08030.20 Jcr4S00845.80 Jcr4S04533.20 Jcr4S13688.30 Jcr4S01654.30 Jcr4S09442.60 Jcr4S21292.20 Jcr4S08546.10 Jcr4U30932.10 Jcr4S02866.40 Jcr4S00631.80 Jcr4S26473.10 Jcr4S26565.40 Jcr4S17785.10 Jcr4S06819.30 Jcr4S09792.10 Jcr4S00153.70 Jcr4S11265.40 Jcr4S00528.110 Jcr4S07278.50 Jcr4S02106.40 Jcr4U29105.10 Jcr4S25603.10
Jcr4U38046.10 Jcr4S00770.60 Jcr4S21319.10 Jcr4S11046.30 Jcr4S01445.50 Jcr4S00458.70 Jcr4S01062.60 Jcr4S05089.10 Jcr4S02947.50 Jcr4U36335.10 Jcr4S00781.70 Jcr4S25172.10 Jcr4S27328.10 Jcr4S01502.30 Jcr4U28989.30 Jcr4S15943.30 Jcr4S03116.10 Jcr4S00221.40 Jcr4S03681.40 Jcr4S05106.30 Jcr4S06153.10 Jcr4S09791.20 Jcr4S28367.20 Jcr4S00102.100 Jcr4S00184.150
Jcr4S00149.40 Jcr4S11050.30 Jcr4S01151.60 Jcr4S01568.50 Jcr4S00161.110 Jcr4S01676.50 Jcr4S09766.20 Jcr4S03892.40 Jcr4S06574.10 Jcr4S05583.10 Jcr4S08644.10 Jcr4S04100.20 Jcr4S08221.20 Jcr4S01105.10 Jcr4S08218.20 Jcr4S20530.10 Jcr4S20400.20 Jcr4S00327.50 Jcr4S07883.20 Jcr4S01752.120 Jcr4S20337.10 Jcr4S13991.10 Jcr4S03233.40 Jcr4S20167.20 Jcr4S00137.160
Jcr4S02178.10 Jcr4S04358.10 Jcr4S16026.20 Jcr4S25603.20 Jcr4S01269.20 Jcr4S17450.10 Jcr4S04088.20 Jcr4S01181.50 Jcr4S00555.50 Jcr4S01927.50 Jcr4S04722.20 Jcr4S04128.20 Jcr4S04178.30 Jcr4S16886.10 Jcr4S05147.20 Jcr4U34587.10 Jcr4S23694.10 Jcr4S08307.10 Jcr4U30809.20 Jcr4S04617.30 Jcr4S02650.30 Jcr4S09658.30 Jcr4S25776.20 Jcr4S03342.50 Jcr4S13316.10
Jcr4S13394.20 Jcr4S00003.230 Jcr4S16892.20 Jcr4S01426.60 Jcr4S00233.70 Jcr4S02041.30 Jcr4S02828.30 Jcr4S11172.10 Jcr4S05250.20 Jcr4S04651.10 Jcr4U34524.10 Jcr4S13235.10 Jcr4S10549.10 Jcr4S09539.10 Jcr4S27539.40 Jcr4S27862.30 Jcr4S00008.300 Jcr4S06631.10 Jcr4S00699.90 Jcr4U35729.10 Jcr4S11126.10 Jcr4S01180.70 Jcr4S08365.20 Jcr4S21485.20 Jcr4S05097.20
Jcr4S02887.10 Jcr4U29760.10 Jcr4S28320.10 Jcr4S01000.40 Jcr4S19683.10 Jcr4S27862.40 Jcr4S25988.30 Jcr4S02674.40 Jcr4S01788.20 Jcr4S00292.20 Jcr4S00170.200 Jcr4U33557.10 Jcr4S06076.30 Jcr4S20932.20 Jcr4S04099.30 Jcr4S20572.10 Jcr4S04163.20 Jcr4S01017.70 Jcr4S14598.30 Jcr4S00809.10 Jcr4S00158.80 Jcr4U31606.20 Jcr4S13805.10 Jcr4S28280.10 Jcr4S02437.10
Jcr4S06900.10 Jcr4S04316.70 Jcr4S06491.20 Jcr4S05826.10 Jcr4S04380.50 Jcr4S16181.10 Jcr4S21119.10 Jcr4U30658.10 Jcr4S00594.60 Jcr4U29356.10 Jcr4S00898.60 Jcr4U29921.30 Jcr4S04273.20 Jcr4S16522.10 Jcr4S07876.10 Jcr4S13051.20 Jcr4S20484.10 Jcr4S19928.10 Jcr4U28884.10 Jcr4S02362.80 Jcr4S28299.60 Jcr4S01422.50 Jcr4U34374.10 Jcr4U33767.10 Jcr4S00050.100
Jcr4U32623.10 Jcr4S16794.20 Jcr4S00489.40 Jcr4S19040.10 Jcr4U31109.20 Jcr4S16285.10 Jcr4S16376.10 Jcr4S04213.20 Jcr4S00126.30 Jcr4S11577.10 Jcr4S06413.10 Jcr4S13730.20 Jcr4S01500.30 Jcr4S00377.70 Jcr4S04864.40 Jcr4S08563.10 Jcr4S01070.40 Jcr4S09797.20 Jcr4S12959.20 Jcr4S16431.30 Jcr4S25125.10 Jcr4S01707.10 Jcr4S00019.60 Jcr4S20675.10 Jcr4S02546.30
Jcr4S22602.10 Jcr4S00313.130 Jcr4S00232.80 Jcr4S01283.30 Jcr4S19681.30 Jcr4S16194.10 Jcr4S01615.40 Jcr4S09110.10 Jcr4S01391.10 Jcr4S02589.60 Jcr4S13570.10 Jcr4S02377.20 Jcr4S07803.10 Jcr4S27099.30 Jcr4S17537.20 Jcr4S12651.10 Jcr4S02923.30 Jcr4U30318.30 Jcr4S05563.20 Jcr4S01462.30 Jcr4S20475.10 Jcr4S13158.20 Jcr4S07500.10 Jcr4S11410.30 Jcr4S04797.10
Jcr4S13025.10 Jcr4S16996.10 Jcr4S01323.70 Jcr4S02597.40 Jcr4S17014.30 Jcr4S14582.10 Jcr4S00625.20 Jcr4S16763.10 Jcr4S01671.40 Jcr4S08176.40 Jcr4S18751.10 Jcr4S05739.40 Jcr4S13532.20 Jcr4S05166.20 Jcr4U35529.10 Jcr4S26061.10 Jcr4S02785.30 Jcr4S09303.10 Jcr4U34885.10 Jcr4S22575.10 Jcr4S16546.20 Jcr4S09847.10 Jcr4S00032.50 Jcr4S06310.10 Jcr4S05477.10
Jcr4S16922.10 Jcr4S06303.20 Jcr4S03847.10 Jcr4S03822.40 Jcr4S27977.10 Jcr4S19238.10 Jcr4S20229.20 Jcr4S00121.140 Jcr4S21396.30 Jcr4S07315.20 Jcr4S06025.30 Jcr4S16653.20 Jcr4S00141.40 Jcr4S09399.20 Jcr4S04827.20 Jcr4S26056.10 Jcr4S06044.30 Jcr4S27146.30 Jcr4S00885.20 Jcr4U31021.50 Jcr4S20875.10 Jcr4S04709.20 Jcr4S08370.20 Jcr4S01480.30 Jcr4S09689.30
Jcr4U33413.20 Jcr4S08955.10 Jcr4S05378.10 Jcr4S09631.10 Jcr4U30885.10 Jcr4S06329.10 Jcr4S09728.50 Jcr4S01774.60 Jcr4S27876.30 Jcr4S13767.20 Jcr4S03308.20 Jcr4S01349.30 Jcr4S10738.10 Jcr4S01818.80 Jcr4S11133.20 Jcr4S09098.30 Jcr4S00205.130 Jcr4S03520.30 Jcr4S00945.100 Jcr4S16088.10 Jcr4S02169.30 Jcr4S06804.10 Jcr4S00337.20 Jcr4S14475.20 Jcr4S11334.10
Jcr4S03309.10 Jcr4S00247.130 Jcr4S04530.10 Jcr4S04240.30 Jcr4S00226.140 Jcr4S02652.70 Jcr4S20343.10 Jcr4S04052.10 Jcr4S08021.10 Jcr4S01260.30 Jcr4U29105.20 Jcr4S21372.20 Jcr4S16934.20 Jcr4S13643.30 Jcr4S14468.20 Jcr4S12596.10 Jcr4S01842.10 Jcr4S07715.10 Jcr4S26630.20 Jcr4S06264.40 Jcr4S15232.20 Jcr4S20654.30 Jcr4S03870.30 Jcr4S16063.40 Jcr4S09874.20
Jcr4S15819.20 Jcr4S02476.40 Jcr4S00027.160 Jcr4S00041.10 Jcr4U34936.20 Jcr4S16470.20 Jcr4S02665.10 Jcr4S26894.20 Jcr4S03068.10 Jcr4S05416.20 Jcr4U33603.10 Jcr4S05612.30 Jcr4S11673.20 Jcr4S20916.30 Jcr4S12644.10 Jcr4U29353.30 Jcr4S03735.10 Jcr4S04257.30 Jcr4U30631.10 Jcr4S00725.90 Jcr4S00158.160 Jcr4S13088.50 Jcr4S11457.10 Jcr4S09922.30 Jcr4S00845.70
Jcr4S03137.40 Jcr4S00269.50 Jcr4S00680.10 Jcr4S03670.30 Jcr4S27409.10 Jcr4S02313.30 Jcr4S01220.50 Jcr4S09637.20 Jcr4S03525.10 Jcr4U30075.10 Jcr4S04588.20 Jcr4S00040.10 Jcr4S00505.10 Jcr4S02667.10 Jcr4S01381.10 Jcr4S11196.20 Jcr4S19239.10 Jcr4S09431.20 Jcr4S00072.130 Jcr4U31398.20 Jcr4S00009.200 Jcr4S00377.80 Jcr4S05676.10 Jcr4S02542.20 Jcr4U30491.10
Jcr4U30921.20 Jcr4S16792.10 Jcr4S13063.30 Jcr4S17038.10 Jcr4S12782.10 Jcr4S01563.30 Jcr4S21576.30 Jcr4S21287.20 Jcr4S06452.60 Jcr4S00620.60 Jcr4S13581.30 Jcr4S08422.20 Jcr4S02592.40 Jcr4U29926.20 Jcr4S00065.190 Jcr4S03114.10 Jcr4S03384.30 Jcr4U34925.10 Jcr4S09616.10 Jcr4S02169.40 Jcr4S09657.30 Jcr4S01766.50 Jcr4S21462.30 Jcr4S05035.20 Jcr4S26768.10
Jcr4S01376.40 Jcr4S07212.30 Jcr4S05866.20 Jcr4S13113.20 Jcr4S03171.20 Jcr4S20279.20 Jcr4U28978.30 Jcr4S24886.20 Jcr4S09659.30 Jcr4S00066.200 Jcr4S18537.10 Jcr4S20265.10 Jcr4S00263.40 Jcr4S24198.10 Jcr4U35357.10 Jcr4S04479.20 Jcr4S09352.60 Jcr4S09315.30 Jcr4S24731.10 Jcr4S10773.10 Jcr4S00008.270 Jcr4S17047.20 Jcr4S05351.70 Jcr4S20360.10 Jcr4S04081.30
Jcr4S15040.10 Jcr4S01714.20 Jcr4S02288.50 Jcr4S28176.20 Jcr4S05442.40 Jcr4S12876.10 Jcr4S07079.20 Jcr4S00197.50 Jcr4S16085.10 Jcr4S00688.10 Jcr4S00760.60 Jcr4S03384.40 Jcr4U36389.10 Jcr4S04450.40 Jcr4S00328.130 Jcr4S02921.20 Jcr4S04437.20 Jcr4S01231.30 Jcr4U33490.10 Jcr4S06632.40 Jcr4S00192.90 Jcr4S15979.10 Jcr4S25463.10 Jcr4S11719.20 Jcr4S20214.10
Jcr4S16358.10 Jcr4U32333.10 Jcr4S13209.20 Jcr4S13643.40 Jcr4U29713.10 Jcr4S03396.20 Jcr4U28928.10 Jcr4S03236.40 Jcr4S13537.30 Jcr4S00238.10 Jcr4S01850.20 Jcr4S20794.20 Jcr4S06351.40 Jcr4S00297.10 Jcr4S14043.10 Jcr4S09490.50 Jcr4S03847.80 Jcr4U28937.10 Jcr4S10919.10 Jcr4S07191.40 Jcr4S12372.20 Jcr4S02269.10 Jcr4U29015.30 Jcr4S26405.10 Jcr4S06975.40
Jcr4S08273.30 Jcr4S07060.20 Jcr4S13882.20 Jcr4S02131.30 Jcr4S09423.20 Jcr4S11112.10 Jcr4S07369.20 Jcr4S16294.30 Jcr4S00409.150 Jcr4S01156.20 Jcr4S10823.20 Jcr4U34724.10 Jcr4S01823.30 Jcr4S05451.40 Jcr4S06379.20 Jcr4S20733.10 Jcr4U29391.20 Jcr4S00304.70 Jcr4S00092.80 Jcr4S00502.40 Jcr4S06975.50 Jcr4S01425.30 Jcr4S12890.10 Jcr4S00100.220 Jcr4S02300.70
Jcr4S00051.50 Jcr4S09873.20 Jcr4S00269.20 Jcr4S02480.20 Jcr4S05298.10 Jcr4S00587.140 Jcr4S02861.40 Jcr4S06298.10 Jcr4S23924.10 Jcr4S00167.40 Jcr4S02129.30 Jcr4S04259.20 Jcr4S11089.20 Jcr4S06023.10 Jcr4S00829.20 Jcr4U31772.10 Jcr4S00205.40 Jcr4S11093.10 Jcr4S00137.140 Jcr4S02167.40 Jcr4S13850.30 Jcr4U32128.20 Jcr4S01697.50 Jcr4S03224.50 Jcr4S00655.110
Jcr4S05431.10 Jcr4S24862.10 Jcr4S13695.30 Jcr4S08774.20 Jcr4S28526.30 Jcr4S00585.60 Jcr4S04139.100 Jcr4S02405.50 Jcr4S09098.20 Jcr4S09590.20 Jcr4S09782.20 Jcr4S03870.50 Jcr4S04191.10 Jcr4S01218.40 Jcr4S01147.30 Jcr4S07530.20 Jcr4S01338.90 Jcr4S06616.20 Jcr4S01022.30 Jcr4U29020.10 Jcr4S02168.20 Jcr4S07561.20 Jcr4S05493.30 Jcr4S13172.40 Jcr4S21307.10
Jcr4S01147.20 Jcr4S03283.30 Jcr4S03036.10 Jcr4S01003.30 Jcr4S05583.30 Jcr4U29080.20 Jcr4S09551.10 Jcr4S01222.40 Jcr4S03701.20 Jcr4S00296.200 Jcr4S25476.40 Jcr4S00232.180 Jcr4S00323.50 Jcr4S01097.40 Jcr4S14520.20 Jcr4S09054.10 Jcr4S20661.10 Jcr4S12511.10 Jcr4S17047.30 Jcr4S01671.10 Jcr4S01676.40 Jcr4S14610.10 Jcr4S13811.40 Jcr4S00353.50 Jcr4S00253.110
Jcr4S03846.30 Jcr4S26685.10 Jcr4U30899.10 Jcr4S09397.10 Jcr4S18086.10 Jcr4S01690.10 Jcr4S15017.10 Jcr4U33657.10 Jcr4S00733.70 Jcr4S20012.10 Jcr4S10818.10 Jcr4S00803.20 Jcr4S09414.20 Jcr4S00447.20 Jcr4S02081.40 Jcr4U31048.10 Jcr4U29443.30 Jcr4S05485.10 Jcr4S19485.10 Jcr4S20583.10 Jcr4S00087.90 Jcr4S00344.30 Jcr4S02084.60 Jcr4S19843.10 Jcr4S02411.50
Jcr4S01682.50 Jcr4S00155.60 Jcr4S13693.10 Jcr4S17014.20 Jcr4S06130.20 Jcr4S09717.30 Jcr4S01775.30 Jcr4S01323.30 Jcr4S15569.10 Jcr4S00488.40 Jcr4S16460.10 Jcr4U29918.10 Jcr4S14595.10 Jcr4S08607.10 Jcr4U30589.10 Jcr4S20167.30 Jcr4S04462.10 Jcr4S24415.10 Jcr4S11127.10 Jcr4S00003.80 Jcr4U31858.10 Jcr4S03394.10 Jcr4S05444.20 Jcr4S00449.20 Jcr4S07351.30
Jcr4S08930.10 Jcr4S01884.80 Jcr4U29195.20 Jcr4S07358.40 Jcr4S01510.90 Jcr4S02947.10 Jcr4S09376.30 Jcr4S09420.10 Jcr4S00381.20 Jcr4S26568.20 Jcr4S01936.10 Jcr4S14212.10 Jcr4S15788.10 Jcr4S21026.20 Jcr4S12801.10 Jcr4S00592.90 Jcr4S11531.10 Jcr4S14503.10 Jcr4S25977.10 Jcr4U29620.10 Jcr4S21129.10 Jcr4S00752.120 Jcr4S13927.10 Jcr4S00464.10 Jcr4S04741.30
Jcr4U30966.10 Jcr4S00008.440 Jcr4S03750.20 Jcr4S11565.10 Jcr4S10046.20 Jcr4S00418.50 Jcr4S00011.120 Jcr4S00402.20 Jcr4S02187.20 Jcr4S03163.10 Jcr4S14859.20 Jcr4S22461.10 Jcr4U29015.20 Jcr4S03772.40 Jcr4S07174.10 Jcr4S01852.20 Jcr4S09535.10 Jcr4S12617.10 Jcr4S21508.20 Jcr4S07975.40 Jcr4S10764.30 Jcr4S02777.20 Jcr4S01424.10 Jcr4S02379.10 Jcr4S19304.10
Jcr4U30979.20 Jcr4S04779.20 Jcr4S06434.20 Jcr4S05733.20 Jcr4S05837.30 Jcr4S01215.30 Jcr4S14407.20 Jcr4S00170.160 Jcr4S02824.20 Jcr4S26925.10 Jcr4S11577.20 Jcr4S00138.20 Jcr4S11162.10 Jcr4S01133.20 Jcr4S01746.50 Jcr4S08357.30 Jcr4S02541.80 Jcr4S23234.10 Jcr4S05937.50 Jcr4S11410.20 Jcr4S01563.50 Jcr4S22887.10 Jcr4S04945.20 Jcr4S09840.10 Jcr4S00215.40
Jcr4S06291.20 Jcr4S13170.40 Jcr4S00725.30 Jcr4S12318.10 Jcr4S10106.10 Jcr4S06221.20 Jcr4S24833.10 Jcr4S06872.10 Jcr4S23161.10 Jcr4S13793.30 Jcr4S01279.10 Jcr4S20969.20 Jcr4S04323.20 Jcr4S00674.90 Jcr4S18951.10 Jcr4S01126.10 Jcr4S00356.100 Jcr4S09589.20 Jcr4S13985.20 Jcr4S01447.40 Jcr4S16047.20 Jcr4S12999.20 Jcr4U38395.10 Jcr4U34607.10 Jcr4S00712.150
Jcr4S07926.10 Jcr4S06251.10 Jcr4S26469.20 Jcr4S06524.20 Jcr4S07630.20 Jcr4S02308.70 Jcr4S00092.10 Jcr4S11449.10 Jcr4S16375.10 Jcr4S06869.30 Jcr4S02069.20 Jcr4U32356.10 Jcr4S23525.10 Jcr4S08220.20 Jcr4S00072.20 Jcr4S24150.10 Jcr4U34326.10 Jcr4S24642.10 Jcr4S02594.30 Jcr4S03566.10 Jcr4S09733.10 Jcr4S14148.10 Jcr4S07267.40 Jcr4S03044.70 Jcr4S03475.10
Jcr4S00378.100 Jcr4S00040.80 Jcr4S04209.10 Jcr4S09389.20 Jcr4S00412.10 Jcr4S02140.30 Jcr4S07060.10 Jcr4S00379.60 Jcr4S17787.10 Jcr4S20554.10 Jcr4S12539.30 Jcr4S16052.30 Jcr4U29583.10 Jcr4S00729.10 Jcr4S19814.20 Jcr4S28536.10 Jcr4S03995.30 Jcr4S13234.20 Jcr4S16291.10 Jcr4S05680.20 Jcr4S07282.10 Jcr4S10637.10 Jcr4U32142.10 Jcr4S26831.10 Jcr4S04873.40
Jcr4S00024.130 Jcr4S19076.20 Jcr4S14233.30 Jcr4S13149.20 Jcr4S09864.40 Jcr4S07603.30 Jcr4S00284.120 Jcr4S02532.30 Jcr4S04942.20 Jcr4S00003.430 Jcr4S02291.30 Jcr4U29350.10 Jcr4S05579.30 Jcr4S04410.10 Jcr4S05811.70 Jcr4S16951.20 Jcr4S27130.10 Jcr4S08847.10 Jcr4U29459.10 Jcr4S06639.20 Jcr4S08321.20 Jcr4S19466.10 Jcr4S14449.20 Jcr4S08496.20 Jcr4S10981.30
Jcr4S02300.20 Jcr4S24546.20 Jcr4S07480.20 Jcr4S00066.80 Jcr4S08193.20 Jcr4S08060.10 Jcr4S00615.100 Jcr4S01996.20 Jcr4S00344.50 Jcr4S03824.50 Jcr4S09613.30 Jcr4S10446.10 Jcr4S07652.30 Jcr4S16860.10 Jcr4S04839.10 Jcr4S17057.20 Jcr4S06432.10 Jcr4S11149.10 Jcr4S00381.70 Jcr4S04757.10 Jcr4S06304.40 Jcr4S15401.10 Jcr4S07518.30 Jcr4S03262.20 Jcr4S00079.30
Jcr4S00717.40 Jcr4S01114.20 Jcr4S07733.10 Jcr4S08799.20 Jcr4S01958.20 Jcr4S11438.60 Jcr4S06965.10 Jcr4S00306.110 Jcr4S26238.10 Jcr4S07124.20 Jcr4S10040.20 Jcr4S00164.20 Jcr4U34411.10 Jcr4U28917.30 Jcr4S19070.10 Jcr4S00616.110 Jcr4S12523.10 Jcr4S03847.50 Jcr4S00402.60 Jcr4S25492.10 Jcr4S01704.30 Jcr4S25791.20 Jcr4S01927.30 Jcr4S12978.10 Jcr4S12554.20
Jcr4U34335.10 Jcr4S01254.50 Jcr4S08252.30 Jcr4S01651.10 Jcr4S02954.20 Jcr4S18231.10 Jcr4S01955.50 Jcr4S26944.20 Jcr4U30239.10 Jcr4S27117.10 Jcr4S13362.10 Jcr4S07999.10 Jcr4S20783.10 Jcr4S25840.20 Jcr4S26335.10 Jcr4S15930.70 Jcr4S13694.20 Jcr4S17340.10 Jcr4S05789.30 Jcr4S02092.50 Jcr4S25293.10 Jcr4S09196.10 Jcr4U33498.10 Jcr4S02991.20 Jcr4S13079.20
Jcr4S05036.40 Jcr4S06157.40 Jcr4S09356.40 Jcr4S04879.10 Jcr4S00064.50 Jcr4S04362.50 Jcr4S26439.10 Jcr4S00907.20 Jcr4S00616.90 Jcr4U30318.20 Jcr4U30544.10 Jcr4S00398.50 Jcr4S01346.30 Jcr4S28413.10 Jcr4S00279.130 Jcr4S26555.20 Jcr4U32642.10 Jcr4S07022.10 Jcr4U30004.10 Jcr4S00703.10 Jcr4S00743.10 Jcr4S05937.20 Jcr4S01658.20 Jcr4S12978.20 Jcr4S00917.10
Jcr4S11478.10 Jcr4S00788.110 Jcr4S24442.10 Jcr4S04848.30 Jcr4S04434.20 Jcr4S24682.10 Jcr4S06663.10 Jcr4S04174.20 Jcr4S00722.60 Jcr4U31851.20 Jcr4S04755.10 Jcr4S02028.20 Jcr4S02655.50 Jcr4S27345.10 Jcr4S00260.20 Jcr4S00256.60 Jcr4S01041.50 Jcr4S02351.40 Jcr4S03762.60 Jcr4S13516.30 Jcr4S15106.10 Jcr4U33693.10 Jcr4S21018.10 Jcr4S09181.10 Jcr4U32014.10
Jcr4S05508.10 Jcr4S02954.10 Jcr4S02802.30 Jcr4S11117.10 Jcr4S00909.50 Jcr4S01987.10 Jcr4S05309.10 Jcr4S00161.60 Jcr4S28232.10 Jcr4S09548.10 Jcr4S28359.20 Jcr4U34970.10 Jcr4S02291.40 Jcr4S11130.10 Jcr4U37489.10 Jcr4S20529.10 Jcr4U30642.10 Jcr4S01796.20 Jcr4S14272.10 Jcr4S28536.30 Jcr4S00591.100 Jcr4S00152.90 Jcr4S26984.20 Jcr4S13186.20 Jcr4S02592.50
Jcr4S00472.140 Jcr4S00431.70 Jcr4S00135.50 Jcr4S19520.10 Jcr4U30615.10 Jcr4S20783.20 Jcr4S00476.10 Jcr4U29179.30 Jcr4S01731.20 Jcr4S07677.10 Jcr4S00575.30 Jcr4S20395.10 Jcr4S00745.40 Jcr4U28999.20 Jcr4S00610.40 Jcr4S26396.10 Jcr4S00211.100 Jcr4S12780.10 Jcr4U29443.20 Jcr4S12873.20 Jcr4S01086.80 Jcr4S15095.10 Jcr4S04752.20 Jcr4S00002.340 Jcr4S02861.20
Jcr4S20641.30 Jcr4S03823.50 Jcr4S07331.60 Jcr4S00111.80 Jcr4S13767.50 Jcr4S02168.10 Jcr4S00735.50 Jcr4S00002.230 Jcr4S00159.30 Jcr4S15883.50 Jcr4S00209.160 Jcr4S02596.30 Jcr4S01176.70 Jcr4S09756.50 Jcr4S09715.30 Jcr4S18792.10 Jcr4S09326.50 Jcr4S00578.20 Jcr4S18671.20 Jcr4S04309.30 Jcr4S03442.20 Jcr4S26002.10 Jcr4S21404.10 Jcr4S01887.20 Jcr4S00695.40
Jcr4S04458.20 Jcr4S02352.30 Jcr4S02070.20 Jcr4S00739.30 Jcr4U35194.10 Jcr4S19481.10 Jcr4S08188.10 Jcr4U31169.10 Jcr4S10216.20 Jcr4S02166.20 Jcr4S13557.10 Jcr4S02464.60 Jcr4S00401.50 Jcr4U30532.20 Jcr4S04739.30 Jcr4S01004.20 Jcr4S00772.10 Jcr4S04255.50 Jcr4S00688.90 Jcr4S06161.20 Jcr4S15179.10 Jcr4S13172.10 Jcr4S21137.10 Jcr4S02139.50 Jcr4S10290.20
Jcr4S01220.30 Jcr4S00208.160 Jcr4S00080.110 Jcr4S01758.40 Jcr4U28836.10 Jcr4S04660.10 Jcr4S08031.50 Jcr4S07516.10 Jcr4S00074.70 Jcr4S02871.10 Jcr4S11589.10 Jcr4S18340.10 Jcr4S08306.10 Jcr4S07189.10 Jcr4S09145.20 Jcr4S08040.20 Jcr4S01052.40 Jcr4S02230.40 Jcr4S08273.10 Jcr4S02370.90 Jcr4S20365.20 Jcr4S26491.20 Jcr4S08543.10 Jcr4S10643.10 Jcr4S20423.10
